One subsystem of Gut microbiome atlas model msp_0605, a genome-scale metabolic model of unclassified Oscillospiraceae (metagenomic species pangenome msp_0605): 21 reactions.
The model file names no subsystems; reactions are grouped by the subsystem or pathway that their identifiers have in BiGG, VMH, KEGG or MetaCyc, so a group may be only a fragment of its pathway.

- Acetyl-CoA + L-Serine => CoA + O-Acetyl-L-serine in the cytosol. serine O-acetyltransferase (EC 2.3.1.30), no gene assigned.
- H2S + O-Acetyl-L-serine => Acetate + H+ + L-Cysteine in the cytosol. O3-Acetyl-L-serine acetate-lyase (adding hydrogen sulfide) (EC 2.5.1.47, 2.5.1.65, 4.2.99.8), no gene assigned.
- L-Cysteine + O-Acetyl-L-homoserine <=> Acetate + Cystathionine in the cytosol. O-Acetyl-L-homoserine succinate-lyase (adding cysteine) (EC 2.5.1.49, 4.2.99.9), no gene assigned.
- H2O + L-Cysteine => NH3 + Pyruvate + H2S in the cytosol. L-Cysteine L-homocysteine-lyase (deaminating) (EC 4.1.99.1, 4.4.1.1, 4.4.1.8), no gene assigned.
- H2O + L-Cystine <=> NH3 + Pyruvate + Thiocysteine in the cytosol. L-Cystine Lysteine-lyase (deaminating) (EC 4.4.1.1, 4.4.1.8), no gene assigned.
- H2S + O-Succinyl-L-homoserine => Succinate + H+ + Homocysteine in the cytosol. O-Succinyl-L-homoserine succinate-lyase (adding cysteine) (EC 2.5.1.48, 4.2.99.9, 2.5.1.-), no gene assigned.
- 5-Methyltetrahydrofolate + Homocysteine => L-Methionine + Tetrahydrofolate in the cytosol. 5-Methyltetrahydrofolate:L-homocysteine S-methyltransferase (EC 2.1.1.13, 2.1.1.14), no gene assigned.
- H2O + ATP + L-Methionine <=> Phosphate + PPi + S-Adenosyl-L-methionine in the cytosol. ATP:L-methione S-adenosyltransferase (EC 2.5.1.6), no gene assigned.
- S-Adenosyl-L-methionine => H+ + 5-Methylthioadenosine + 1-Aminocyclopropane-1-carboxylate in the cytosol. S-Adenosyl-L-methionine methylthioadenosine-lyase (EC 4.4.1.14), no gene assigned.
- H2O + 5-Methylthioadenosine <=> Adenine + 5-Methylthio-D-ribose in the cytosol. Methylthioadenosine methylthioribohydrolase (EC 3.2.2.16, 3.2.2.9), no gene assigned.
- H2O + S-Adenosyl-homocysteine <=> Adenine + S-Ribosylhomocysteine in the cytosol. S-Adenosyl-L-homocysteine homocysteinylribohydrolase (EC 3.2.2.9), no gene assigned.
- S-Adenosyl-L-methionine + DNA cytosine => S-Adenosyl-homocysteine + H+ + DNA 5-methylcytosine in the cytosol. S-Adenosyl-L-methionine:DNA (cytosine-5-)-methyltransferase (EC 2.1.1.37), no gene assigned.
- H2O + L-Methionine <=> NH3 + 2-Oxobutyrate + MTTL in the cytosol. L-Methionine methanethiol-lyase (deaminating) (EC 4.4.1.11), no gene assigned.
- 2-Oxoglutarate + L-Cysteine <=> L-Glutamate + Mercaptopyruvate in the cytosol. L-Cysteine:2-oxoglutarate aminotransferase (EC 2.6.1.3, 2.6.1.1), no gene assigned.
- 2-Oxoglutarate + L-Cysteate <=> L-Glutamate + 3-Sulfopyruvate in the cytosol. L-Cysteate:2-oxoglutarate aminotransferase (EC 2.6.1.1), no gene assigned.
- L-Glutamate + 3-Sulfinopyruvate => 2-Oxoglutarate + 3-Sulfinoalanine in the cytosol. 3-Sulfino-L-alanine:2-oxoglutarate aminotransferase (EC 2.6.1.1), no gene assigned.
- NADH + H+ + Mercaptopyruvate => NAD + 3-Mercaptolactate in the cytosol. 3-Mercaptolactate:NAD+ oxidoreductase (EC 1.1.1.27), no gene assigned.
- L-Serine <=> H2O + Dehydroalanine in the cytosol. L-Serine hydro-lyase (deaminating) (EC 4.3.1.17), no gene assigned.
- H2O + O-Succinyl-L-homoserine => NH3 + Succinate + H+ + 2-Oxobutyrate in the cytosol. O-Succinyl-L-homoserine succinate-lyase (adding cysteine) (EC 2.5.1.48, 4.2.99.9), no gene assigned.
- Putrescine + S-Adenosylmethioninamine => H+ + 5-Methylthioadenosine + Spermidine in the cytosol. S-Adenosylmethioninamine:putrescine 3-aminopropyltransferase (EC 2.5.1.16), no gene assigned.
- Spermidine + S-Adenosylmethioninamine => H+ + 5-Methylthioadenosine + Spermine in the cytosol. S-Adenosylmethioninamine:putrescine 3-aminopropyltransferase (EC 2.5.1.16, 2.5.1.22), no gene assigned.

Subsystem: Cysteine and methionine metabolism